# Starch and sucrose metabolism - Caulobacter sp. K31
KEGG pathway cak00500
Organism: Caulobacter sp. K31 (Prokaryotes > Bacteria > Alphaproteobacteria > Caulobacter)
Genes are placed on KEGG's reference pathway by orthology. The organism may not use every step.
Class: Metabolism > Carbohydrate metabolism

## Reactions
  D-Glucose 1-phosphate => UDP-glucose. UTP + D-Glucose 1-phosphate <=> Diphosphate + UDP-glucose (R00289, EC 2.7.7.9). Catalysed by UTP--glucose-1-phosphate uridylyltransferase: Caul_4936.
  D-Glucose 1-phosphate <=> D-Glucose 6-phosphate (R08639, EC 5.4.2.2). Catalysed by phosphomannomutase / phosphoglucomutase: Caul_1207.
  D-Glucose 1-phosphate => CDP-glucose. CTP + D-Glucose 1-phosphate <=> Diphosphate + CDP-glucose (R00956, EC 2.7.7.33). Catalysed by glucose-1-phosphate cytidylyltransferase: Caul_2712.
  D-Glucose => D-Glucose 6-phosphate. ATP + D-Glucose <=> ADP + D-Glucose 6-phosphate (R00299, EC 2.7.1.2). Catalysed by glucokinase: Caul_0832, Caul_1441, Caul_4974.
  alpha,alpha-Trehalose => D-Glucose. alpha,alpha-Trehalose + H2O <=> 2 D-Glucose (R00010, EC 3.2.1.28). Catalysed by alpha,alpha-trehalase: Caul_0144.
  D-Glucose 6-phosphate <=> D-Fructose 6-phosphate (R00771, EC 5.3.1.9). Catalysed by glucose-6-phosphate isomerase: Caul_4688.
  UDP-glucose + D-Glucose 6-phosphate => alpha,alpha'-Trehalose 6-phosphate. UDP-glucose + alpha-D-Glucose 6-phosphate <=> UDP + alpha,alpha'-Trehalose 6-phosphate (R02737, EC 2.4.1.15). Catalysed by trehalose 6-phosphate synthase: Caul_1772.
  alpha,alpha'-Trehalose 6-phosphate => alpha,alpha-Trehalose. alpha,alpha'-Trehalose 6-phosphate + H2O <=> alpha,alpha-Trehalose + Orthophosphate (R02778, EC 3.1.3.12). Catalysed by trehalose 6-phosphate phosphatase: Caul_1771.
  Cellobiose => D-Glucose. Cellobiose + H2O <=> 2 D-Glucose (R00306, EC 3.2.1.21). Catalysed by beta-glucosidase: Caul_2404, Caul_3288, Caul_1832, Caul_2140, Caul_3972, Caul_0152, Caul_1303, Caul_3622; beta-glucosidase: Caul_3397, Caul_5280, Caul_4005.
  Cellulose => Cellodextrin. Cellulose + H2O <=> Cellulose + Cellodextrin (R11307, EC 3.2.1.4). Catalysed by endoglucanase: Caul_1283.
  Cellodextrin => Cellobiose + D-Glucose. Cellodextrin + (n-2) H2O <=> (n-2) D-Glucose + Cellobiose (R02887, EC 3.2.1.21). Catalysed by beta-glucosidase: Caul_2404, Caul_3288, Caul_1832, Caul_2140, Caul_3972, Caul_0152, Caul_1303, Caul_3622; beta-glucosidase: Caul_3397, Caul_5280, Caul_4005.
  Cellodextrin <=> Cellobiose (R11308, EC 3.2.1.4). Catalysed by endoglucanase: Caul_1283.
  Starch => D-Glucose. Starch + H2O <=> D-Glucose + Starch (R01790, EC 3.2.1.3). Catalysed by glucoamylase: Caul_4086.
  Maltose => D-Glucose. Maltose + H2O <=> 2 D-Glucose (R00028, EC 3.2.1.20). Catalysed by alpha-glucosidase: Caul_4089.
  Dextrin => D-Glucose. Dextrin + H2O <=> D-Glucose + Dextrin (R01791, EC 3.2.1.10, 3.2.1.3). Catalysed by glucoamylase: Caul_4086; oligo-1,6-glucosidase: Caul_0303.
  Sucrose => D-Glucose + D-Fructose. Sucrose + H2O <=> D-Fructose + D-Glucose (R00801, EC 3.2.1.10, 3.2.1.20). Catalysed by oligo-1,6-glucosidase: Caul_0303; alpha-glucosidase: Caul_4089.
  D-Fructose => D-Fructose 6-phosphate. ATP + D-Fructose <=> ADP + D-Fructose 6-phosphate (R00760, EC 2.7.1.4). Catalysed by fructokinase: Caul_2130, Caul_0965, Caul_0150, Caul_5275.
  Isomaltose => D-Glucose. Isomaltose + H2O <=> alpha-D-Glucose + D-Glucose (R01718, EC 3.2.1.10). Catalysed by oligo-1,6-glucosidase: Caul_0303.
  Sucrose => Levan + D-Glucose. D-Glucose + Levan <=> Sucrose + Levan (R05140, EC 2.4.1.10). Catalysed by levansucrase: Caul_0964.
  beta-D-Glucoside => D-Glucose. beta-D-Glucoside + H2O <=> D-Glucose + ROH (R03527, EC 3.2.1.21). Catalysed by beta-glucosidase: Caul_2404, Caul_3288, Caul_1832, Caul_2140, Caul_3972, Caul_0152, Caul_1303, Caul_3622; beta-glucosidase: Caul_3397, Caul_5280, Caul_4005.
